Organism: Natronobacterium texcoconense. Proteins placed by automatic annotation (unreviewed entries).

Sub-pathway: (S)-tetrahydrodipicolinate from L-aspartate
Step 1 of 4: aspartate kinase (EC 2.7.2.4). Genes: SAMN04489842_3137 (A0A1H1HY47)
  L-aspartate + ATP = 4-phospho-L-aspartate + ADP [RHEA:23776]
Step 3 of 4: 4-hydroxy-tetrahydrodipicolinate synthase (EC 4.3.3.7). Genes: dapA (SAMN04489842_0441, A0A1H0ZV39)
  L-aspartate 4-semialdehyde + pyruvate = (2S,4S)-4-hydroxy-2,3,4,5-tetrahydrodipicolinate + H2O + H(+) [RHEA:34171]
Step 4 of 4: 4-hydroxy-tetrahydrodipicolinate reductase (EC 1.17.1.8). Genes: dapB (SAMN04489842_0440, A0A1H0ZV13)
  (S)-2,3,4,5-tetrahydrodipicolinate + NAD(+) + H2O = (2S,4S)-4-hydroxy-2,3,4,5-tetrahydrodipicolinate + NADH + H(+) [RHEA:35323]
  (S)-2,3,4,5-tetrahydrodipicolinate + NADP(+) + H2O = (2S,4S)-4-hydroxy-2,3,4,5-tetrahydrodipicolinate + NADPH + H(+) [RHEA:35331]

Sub-pathway: L-lysine from DL-2,6-diaminopimelate
Step 1 of 1: diaminopimelate decarboxylase (EC 4.1.1.20). Genes: lysA (SAMN04489842_0436, A0A1H0ZU74)
  meso-2,6-diaminopimelate + H(+) = L-lysine + CO2 [RHEA:15101]

Pathway: L-lysine biosynthesis via DAP pathway (amino-acid biosynthesis) in Natronobacterium texcoconense.
